L-methionine biosynthesis via salvage pathway in Ruegeria intermedia

Class: Amino-acid biosynthesis. Proteins placed by automatic annotation (unreviewed entries).

Sub-pathway: S-methyl-5-thio-alpha-D-ribose 1-phosphate from S-methyl-5'-thioadenosine (phosphorylase route)
Step 1 of 1: S-methyl-5'-thioadenosine phosphorylase (EC 2.4.2.28). Genes: mtnP (SAMN05444279_11047, A0A1M4WZI8)
  S-methyl-5'-thioadenosine + phosphate = 5-(methylsulfanyl)-alpha-D-ribose 1-phosphate + adenine [RHEA:11852]
